Tetrahydrofolate biosynthesis in Corynebacterium marinum DSM 44953

Class: Cofactor biosynthesis. Proteins placed by automatic annotation (unreviewed entries).

Sub-pathway: 2-amino-4-hydroxy-6-hydroxymethyl-7,8-dihydropteridine diphosphate from 7,8-dihydroneopterin triphosphate
Step 3 of 4: dihydroneopterin aldolase (EC 4.1.2.25); 7,8-dihydroneopterin oxygenase (EC 1.13.11.81). Genes: B840_10950 (A0A0B6TIH6)
  7,8-dihydroneopterin = 6-hydroxymethyl-7,8-dihydropterin + glycolaldehyde [RHEA:10540]
  7,8-dihydroneopterin + O2 = 7,8-dihydroxanthopterin + glycolaldehyde + formate + H(+) [RHEA:45332]
Step 4 of 4: 2-amino-4-hydroxy-6-hydroxymethyldihydropteridine diphosphokinase (EC 2.7.6.3). Genes: folK (B840_10945, A0A0B6TYH3)
  6-hydroxymethyl-7,8-dihydropterin + ATP = (7,8-dihydropterin-6-yl)methyl diphosphate + AMP + H(+) [RHEA:11412]

Sub-pathway: 7,8-dihydrofolate from 2-amino-4-hydroxy-6-hydroxymethyl-7,8-dihydropteridine diphosphate and 4-aminobenzoate
Step 1 of 2: dihydropteroate synthase (EC 2.5.1.15). Genes: folP1 (B840_10955, A0A0B6TPD1)
  (7,8-dihydropterin-6-yl)methyl diphosphate + 4-aminobenzoate = 7,8-dihydropteroate + diphosphate [RHEA:19949]

Not placed at a step:
Other members. Genes: folA (B840_03245, A0A0B6TU57)
